EMBL GEMs Mycoplasma simbae ATCC 49888: Nucleotide Metabolism
Organism: Mycoplasma simbae ATCC 49888
3 reactions and 2 genes.
The model file names no subsystems; reactions are grouped by the subsystem or pathway that their identifiers have in BiGG, VMH, KEGG or MetaCyc, so a group may be only a fragment of its pathway.

reaction | equation | compartment | EC | gene rule | PMID
Adenylate kinase (Inorganic triphosphate) | AMP + Inorganic triphosphate <-> ADP + Diphosphate | cytosol | 2.7.4.3 | WP_029608715.1 | -
CTP synthase  NH3 | ATP + Ammonium + UTP -> ADP + CTP + 2 H+ + Phosphate | cytosol | 6.3.4.2 | WP_029608957.1 | -
5-Methylcytosine aminohydrolase | H+ + H2O + 5-Methylcytosine <-> Ammonium + Thymine | cytosol | 3.5.4.1 | - | -

Genes: WP_029608715.1, WP_029608957.1